Glyoxylate and dicarboxylate metabolism - Paraburkholderia aromaticivorans
KEGG pathway parb00630
Organism: Paraburkholderia aromaticivorans (Prokaryotes > Bacteria > Betaproteobacteria > Paraburkholderia)
Projected from a reference pathway through KEGG orthologs, so not all of it need apply to this organism.
Class: Metabolism > Carbohydrate metabolism

Glyoxylate cycle (module M00012, complete in this genome)
1) Acetyl-CoA + Oxaloacetate <=> Citrate. Citrate + CoA <=> Acetyl-CoA + H2O + Oxaloacetate (R00351, EC 2.3.3.1, 2.3.3.5). Catalysed by citrate synthase: CJU94_09050, CJU94_27700, gltA (CJU94_23490), gltA (CJU94_29205); 2-methylcitrate synthase: CJU94_32080, CJU94_29160.
2) Citrate <=> cis-Aconitate. Citrate <=> cis-Aconitate + H2O (R01325, EC 4.2.1.3). Catalysed by aconitate hydratase 2 / 2-methylisocitrate dehydratase: acnB (CJU94_35515); aconitate hydratase A / 2-methylisocitrate dehydratase: acnA (CJU94_29145).
3) cis-Aconitate <=> Isocitrate. Isocitrate <=> cis-Aconitate + H2O (R01900, EC 4.2.1.3). Catalysed by aconitate hydratase 2 / 2-methylisocitrate dehydratase: acnB; aconitate hydratase A / 2-methylisocitrate dehydratase: acnA.
4) Isocitrate => Glyoxylate. Isocitrate <=> Succinate + Glyoxylate (R00479, EC 4.1.3.1). Catalysed by isocitrate/methylisocitrate lyase: CJU94_12720, CJU94_30490.
5) Acetyl-CoA + Glyoxylate <=> (S)-Malate. (S)-Malate + CoA <=> Acetyl-CoA + H2O + Glyoxylate (R00472, EC 2.3.3.9). Catalysed by malate synthase: CJU94_12700, CJU94_15125.
6) (S)-Malate <=> Oxaloacetate. (S)-Malate + NAD+ <=> Oxaloacetate + NADH + H+ (R00342, EC 1.1.1.37). Catalysed by malate dehydrogenase: CJU94_29170.

Photorespiration (module M00532, partly present)
1) D-Ribulose 1,5-bisphosphate => 2-Phosphoglycolate + 3-Phospho-D-glycerate. D-Ribulose 1,5-bisphosphate + Oxygen <=> 3-Phospho-D-glycerate + 2-Phosphoglycolate (R03140, EC 4.1.1.39). Catalysed by ribulose-bisphosphate carboxylase large chain: rbcL (CJU94_31115), rbcL (CJU94_38010); ribulose-bisphosphate carboxylase small chain: CJU94_31120, CJU94_38015.
2) 2-Phosphoglycolate => Glycolate. 2-Phosphoglycolate + H2O <=> Glycolate + Orthophosphate (R01334, EC 3.1.3.18). Catalysed by phosphoglycolate phosphatase: CJU94_07465, gph (CJU94_30985), CJU94_10335, gph (CJU94_37795).
3) Glycolate + Oxygen <=> Glyoxylate + Hydrogen peroxide (R00475, EC 1.1.3.15). Catalysed by glycolate dehydrogenase FAD-linked subunit: CJU94_02640, CJU94_15105; glycolate dehydrogenase FAD-binding subunit: CJU94_02645, CJU94_15110; glycolate dehydrogenase iron-sulfur subunit: CJU94_02650, CJU94_15115.
4) Hydrogen peroxide => Oxygen. 2 Hydrogen peroxide <=> Oxygen + 2 H2O (R00009, EC 1.11.1.6). Catalysed by catalase: CJU94_23105, CJU94_02675, CJU94_21210, CJU94_34215, CJU94_01065, CJU94_35940.
5) From the product of step 3: Glyoxylate + L-Glutamate => 2-Oxoglutarate + Glycine. Glycine + 2-Oxoglutarate <=> Glyoxylate + L-Glutamate (R00372, EC 2.6.1.44). Catalysed by alanine-glyoxylate transaminase / serine-glyoxylate transaminase / serine-pyruvate transaminase: CJU94_28760, CJU94_02290.
* Alternative to step 5: Glyoxylate => Glycine. L-Alanine + Glyoxylate <=> Pyruvate + Glycine (R00369, EC 2.6.1.44). Catalysed by alanine-glyoxylate transaminase / serine-glyoxylate transaminase / serine-pyruvate transaminase: CJU94_28760, CJU94_02290.
6) Glycine => L-Serine. 5,10-Methylenetetrahydrofolate + Glycine + H2O <=> Tetrahydrofolate + L-Serine (R00945, EC 2.1.2.1). Catalysed by glycine hydroxymethyltransferase: glyA (CJU94_02415), glyA (CJU94_21595).
7) L-Serine + Glyoxylate <=> Hydroxypyruvate + Glycine (R00588, EC 2.6.1.45). Catalysed by alanine-glyoxylate transaminase / serine-glyoxylate transaminase / serine-pyruvate transaminase: CJU94_28760, CJU94_02290.
8) Hydroxypyruvate => D-Glycerate. D-Glycerate + NAD+ <=> Hydroxypyruvate + NADH + H+ (R01388, EC 1.1.1.29, 1.1.1.81). Catalysed by glycerate dehydrogenase: CJU94_31820; glyoxylate/hydroxypyruvate/2-ketogluconate reductase: CJU94_10290, CJU94_34420, CJU94_13950; glyoxylate/hydroxypyruvate reductase: CJU94_32010, CJU94_04310. Alternatively: D-Glycerate + NADP+ <=> Hydroxypyruvate + NADPH + H+ (R01392, EC 1.1.1.79, 1.1.1.81). Catalysed by glyoxylate/hydroxypyruvate/2-ketogluconate reductase: CJU94_10290, CJU94_34420, CJU94_13950; glyoxylate/hydroxypyruvate reductase: CJU94_32010, CJU94_04310.
9) D-Glycerate => 3-Phospho-D-glycerate. Reaction R01514. No gene is listed for this step.
10) From the product of step 7: Glycine => Ammonia. Glycine + Tetrahydrofolate + NAD+ <=> 5,10-Methylenetetrahydrofolate + Ammonia + CO2 + NADH + H+ (R01221, EC 1.4.1.27). Catalysed by glycine cleavage system P protein (glycine dehydrogenase): gcvP (CJU94_05790); dihydrolipoyl dehydrogenase: lpdA (CJU94_16910), lpdA (CJU94_12160), lpdA (CJU94_24700); glycine cleavage system T protein (aminomethyltransferase): gcvT (CJU94_05800); glycine cleavage system H protein: gcvH (CJU94_05795).

Further reactions
* Acetyl-CoA => Acetoacetyl-CoA. 2 Acetyl-CoA <=> CoA + Acetoacetyl-CoA (R00238, EC 2.3.1.16, 2.3.1.9). Catalysed by acetyl-CoA C-acetyltransferase: CJU94_27560, CJU94_16755, CJU94_25585, CJU94_15355, CJU94_15910, CJU94_15940, CJU94_04245.
* Acetoacetyl-CoA => (R)-3-Hydroxybutanoyl-CoA. (R)-3-Hydroxybutanoyl-CoA + NADP+ <=> Acetoacetyl-CoA + NADPH + H+ (R01977, EC 1.1.1.36). Catalysed by acetoacetyl-CoA reductase: CJU94_27600, CJU94_39090, CJU94_13330, CJU94_15935.
* Glyoxylate => 2-Hydroxy-3-oxopropanoate. 2 Glyoxylate <=> 2-Hydroxy-3-oxopropanoate + CO2 (R00013, EC 4.1.1.47). Catalysed by tartronate-semialdehyde synthase: gcl (CJU94_16260).
* Formate <=> CO2. Formate + NAD+ <=> H+ + CO2 + NADH (R00519, EC 1.17.1.9). Catalysed by formate dehydrogenase major subunit: CJU94_30450, fdnG (CJU94_30455), CJU94_09840; formate dehydrogenase iron-sulfur subunit: CJU94_09845, fdxH (CJU94_30460); formate dehydrogenase subunit delta: CJU94_09835; formate dehydrogenase subunit gamma: CJU94_09850, CJU94_30465.
* Oxalyl-CoA => Formyl-CoA. Oxalyl-CoA <=> Formyl-CoA + CO2 (R01908, EC 4.1.1.8). Catalysed by oxalyl-CoA decarboxylase: CJU94_29720.
* Formyl-CoA => Oxalyl-CoA + Formate. Formyl-CoA + Oxalate <=> Formate + Oxalyl-CoA (R07290, EC 2.8.3.16). Catalysed by formyl-CoA transferase: frc (CJU94_29715), frc (CJU94_32265).
* Glycolate <=> Glyoxylate. Glycolate + NADP+ <=> Glyoxylate + NADPH + H+ (R00465, EC 1.1.1.79). Catalysed by glyoxylate/hydroxypyruvate/2-ketogluconate reductase: CJU94_10290, CJU94_34420, CJU94_13950; glyoxylate/hydroxypyruvate reductase: CJU94_32010, CJU94_04310.
* Glycolate => Glyoxylate. Glycolate + Acceptor <=> Glyoxylate + Reduced acceptor (R00476, EC 1.1.99.14). Catalysed by glycolate dehydrogenase FAD-linked subunit: CJU94_02640, CJU94_15105; glycolate dehydrogenase FAD-binding subunit: CJU94_02645, CJU94_15110; glycolate dehydrogenase iron-sulfur subunit: CJU94_02650, CJU94_15115.
* Glycolate <=> Glyoxylate. Glycolate + NAD+ <=> Glyoxylate + NADH + H+ (R00717, EC 1.1.1.29). Catalysed by glycerate dehydrogenase: CJU94_31820.
* L-Glutamate => L-Glutamine. ATP + L-Glutamate + Ammonia <=> ADP + Orthophosphate + L-Glutamine (R00253, EC 6.3.1.2). Catalysed by glutamine synthetase: CJU94_24205, glnA (CJU94_12065).
* Hydroxypyruvate <=> 2-Hydroxy-3-oxopropanoate (R01394, EC 5.3.1.22). Catalysed by hydroxypyruvate isomerase: hyi (CJU94_16265).
* D-Glycerate <=> 2-Hydroxy-3-oxopropanoate. D-Glycerate + NAD+ <=> 2-Hydroxy-3-oxopropanoate + NADH + H+ (R01745, EC 1.1.1.60). Catalysed by 2-hydroxy-3-oxopropionate reductase: CJU94_20705.
* D-Glycerate <=> 2-Hydroxy-3-oxopropanoate. D-Glycerate + NADP+ <=> 2-Hydroxy-3-oxopropanoate + NADPH + H+ (R01747, EC 1.1.1.60). Catalysed by 2-hydroxy-3-oxopropionate reductase: CJU94_20705.
* D-Glycerate => 2-Phospho-D-glycerate. D-Glycerate + ATP <=> 2-Phospho-D-glycerate + ADP (R08572, EC 2.7.1.165). Catalysed by glycerate 2-kinase: CJU94_15485; glycerate 2-kinase: CJU94_11960.
* Acetate => Acetyl-CoA. ATP + Acetate + CoA <=> AMP + Diphosphate + Acetyl-CoA (R00235, EC 6.2.1.1). Catalysed by acetyl-CoA synthetase: acs (CJU94_18040), CJU94_23590, CJU94_11275, acs (CJU94_13285).
* 4-Hydroxy-2-oxoglutarate <=> Pyruvate + Glyoxylate (R00470, EC 4.1.3.42). Catalysed by 2-dehydro-3-deoxyphosphogluconate aldolase / (4S)-4-hydroxy-2-oxoglutarate aldolase: CJU94_08110.
* N-Formylderivatives => Formate. Formamide + H2O <=> Formate + Ammonia (R00524, EC 3.5.1.49). Catalysed by formamidase: CJU94_39850, CJU94_27770, amiF (CJU94_39790).
* N-Formylderivatives => Formate. N-Formyl-L-glutamate + H2O <=> Formate + L-Glutamate (R00525, EC 3.5.1.68). Catalysed by N-formylglutamate deformylase: hutG (CJU94_17380).
* N-Formylderivatives => Formate. 10-Formyltetrahydrofolate + H2O <=> Formate + Tetrahydrofolate (R00944, EC 3.5.1.10). Catalysed by formyltetrahydrofolate deformylase: purU (CJU94_03250), purU (CJU94_21645).
* N-Formylderivatives => Formate. L-Formylkynurenine + H2O <=> Formate + L-Kynurenine (R01959, EC 3.5.1.9). Catalysed by arylformamidase: kynB (CJU94_08810).
* meso-Tartaric acid <=> 2-Hydroxy-3-oxosuccinate. meso-Tartaric acid + NAD+ <=> 2-Hydroxy-3-oxosuccinate + NADH + H+ (R02545, EC 1.1.1.93). Catalysed by tartrate dehydrogenase/decarboxylase / D-malate dehydrogenase: CJU94_11965, CJU94_31990.
* (R,R)-Tartaric acid <=> 2-Hydroxy-3-oxosuccinate. (R,R)-Tartaric acid + NAD+ <=> 2-Hydroxy-3-oxosuccinate + NADH + H+ (R06180, EC 1.1.1.93). Catalysed by tartrate dehydrogenase/decarboxylase / D-malate dehydrogenase: CJU94_11965, CJU94_31990.

Modules complete in this genome
* Glyoxylate cycle (M00012)
* Glycine cleavage system (M00621)
